Organism: Davidia involucrata
Source: MapMan bin assignment (PLAZA 5.0)

Metal cation transporter (17):
Dinv31287, Dinv07247, Dinv29402, Dinv21479, Dinv16735, Dinv34067, Dinv40938, Dinv22472, Dinv19373, Dinv21478, Dinv03574, Dinv14081, Dinv02480, Dinv31532, Dinv44620, Dinv19392, Dinv09544

Metal cation transporter (3):
Dinv08970, Dinv16030, Dinv30696

MapMan bin: Solute transport > channels > CorA family
Identifier: 24.3.3
Parent bin: Solute transport > channels
Child terms with annotated genes: Solute transport > channels > CorA family > metal cation transporter (MRS/MGT) (17); Solute transport > channels > CorA family > metal cation transporter (CorA) (3)
